# Pentose and glucuronate interconversions - Kocuria rosea
KEGG pathway krs00040
Organism: Kocuria rosea (Prokaryotes > Bacteria > Actinomycetota > Kocuria)
Derived from the reference map by orthology, which does not show that the pathway is active here.
Class: Metabolism > Carbohydrate metabolism

## Reactions
  UDP-glucose <=> UDP-glucuronate. UDP-glucose + H2O + 2 NAD+ <=> UDP-glucuronate + 2 NADH + 2 H+ (R00286, EC 1.1.1.22). Catalysed by UDPglucose 6-dehydrogenase: EQG70_07565.
  Xylitol <=> D-Xylulose. Xylitol + NAD+ <=> D-Xylulose + NADH + H+ (R01896, EC 1.1.1.14, 1.1.1.9). Catalysed by L-iditol 2-dehydrogenase: EQG70_00080; D-xylulose reductase: EQG70_00825.
  D-Xylulose <=> D-Xylulose 5-phosphate. ATP + D-Xylulose <=> ADP + D-Xylulose 5-phosphate (R01639, EC 2.7.1.17). Catalysed by xylulokinase: xylB (EQG70_16335).
  D-Glucose 1-phosphate => UDP-glucose. UTP + D-Glucose 1-phosphate <=> Diphosphate + UDP-glucose (R00289, EC 2.7.7.9). Catalysed by UTP--glucose-1-phosphate uridylyltransferase: galU (EQG70_06190).
  L-Xylulose <=> L-Xylulose 1-phosphate. ATP + L-Xylulose <=> ADP + L-Xylulose 1-phosphate (R01902, EC 2.7.1.5). Catalysed by rhamnulokinase: EQG70_02450.
  L-Xylulose <=> L-Lyxose (R01906, EC 5.3.1.-). Catalysed by L-rhamnose isomerase / sugar isomerase: rhaI (EQG70_02440).
  2,5-Dioxopentanoate => 2-Oxoglutarate. 2,5-Dioxopentanoate + NADP+ + H2O <=> 2-Oxoglutarate + NADPH + H+ (R00264, EC 1.2.1.26). Catalysed by 2,5-dioxopentanoate dehydrogenase: EQG70_16275.
  D-Xylose <=> D-Xylulose (R01432, EC 5.3.1.5). Catalysed by xylose isomerase: EQG70_16330.
  D-Ribulose 5-phosphate <=> D-Xylulose 5-phosphate (R01529, EC 5.1.3.1). Catalysed by ribulose-phosphate 3-epimerase: rpe (EQG70_10860).
  D-Ribulose <=> D-Ribulose 5-phosphate. ATP + D-Ribulose <=> ADP + D-Ribulose 5-phosphate (R01526, EC 2.7.1.16). Catalysed by L-ribulokinase: araB (EQG70_16840).
  L-Arabinose <=> L-Ribulose (R01761, EC 5.3.1.4). Catalysed by L-arabinose isomerase: EQG70_16830.
  L-Ribulose <=> L-Ribulose 5-phosphate. ATP + L-Ribulose <=> ADP + L-Ribulose 5-phosphate (R02439, EC 2.7.1.16). Catalysed by L-ribulokinase: araB.
  L-Ribulose 5-phosphate <=> D-Xylulose 5-phosphate (R05850, EC 5.1.3.4). Catalysed by L-ribulose-5-phosphate 4-epimerase: EQG70_16835.
